L-threonine biosynthesis in Antarctobacter aquimaris

Class: Amino-acid biosynthesis. Proteins placed by automatic annotation (unreviewed entries).

Sub-pathway: L-threonine from L-aspartate
Step 1 of 5: aspartate kinase (EC 2.7.2.4). Genes: ask (MAA8898_02522, A0A238KHC9)
  L-aspartate + ATP = 4-phospho-L-aspartate + ADP [RHEA:23776]
Step 2 of 5: aspartate-semialdehyde dehydrogenase (EC 1.2.1.11). Genes: asd2 (MAA8898_03530, A0A238KVH9)
  L-aspartate 4-semialdehyde + phosphate + NADP(+) = 4-phospho-L-aspartate + NADPH + H(+) [RHEA:24284]
Step 5 of 5: threonine synthase (EC 4.2.3.1). Genes: thrC (MAA8898_02554, A0A238KJM5)
  O-phospho-L-homoserine + H2O = L-threonine + phosphate [RHEA:10840]

Not placed at a step:
Other members. Genes: hom (MAA8898_02950, A0A238KMT5)
